# Solute transport > carrier-mediated transport > APC superfamily > NCS-2 family > purine transporter (AZG)

Organism: Utricularia gibba
Source: MapMan bin assignment (PLAZA 5.0)

Genes assigned to this bin (2):
- unitig_60.g25665
- unitig_699.g19730

Identifier: 24.2.3.3.1
Parent bin: Solute transport > carrier-mediated transport > APC superfamily > NCS-2 family
